Pathway: Histidine metabolism - Staphylococcus devriesei
KEGG pathway sdev00340
Organism: Staphylococcus devriesei (Prokaryotes > Bacteria > Bacilli > Staphylococcus)
Projected from a reference pathway through KEGG orthologs, so not all of it need apply to this organism.
Class: Metabolism > Amino acid metabolism

Reactions
3-(Imidazol-4-yl)-2-oxopropyl phosphate <=> L-Histidinol phosphate. L-Histidinol phosphate + 2-Oxoglutarate <=> 3-(Imidazol-4-yl)-2-oxopropyl phosphate + L-Glutamate (R03243, EC 2.6.1.9). Catalysed by histidinol-phosphate aminotransferase: hisC (Q2T90_08860).
N-Formimino-L-glutamate => L-Glutamate. N-Formimino-L-glutamate + H2O <=> L-Glutamate + Formamide (R02285, EC 3.5.3.8). Catalysed by formiminoglutamase: hutG (Q2T90_04235).
Imidazole-4-acetaldehyde => Imidazole-4-acetate. Imidazole-4-acetaldehyde + NAD+ + H2O <=> Imidazole-4-acetate + NADH + H+ (R04065, EC 1.2.1.3). Catalysed by aldehyde dehydrogenase (NAD+): Q2T90_03335, Q2T90_05030.
